Cell cycle organisation > organellar DNA replication > single-stranded DNA (ssDNA) maintenance
Triticum aestivum, MapMan bin assignment (PLAZA 5.0)

Identifier: 13.5.5
Parent bin: Cell cycle organisation > organellar DNA replication
Child terms with annotated genes: Cell cycle organisation > organellar DNA replication > single-stranded DNA (ssDNA) maintenance > ssDNA-binding protein (SSB) (9); Cell cycle organisation > organellar DNA replication > single-stranded DNA (ssDNA) maintenance > ssDNA-binding protein (OSB) (9)

Cell cycle organisation > organellar DNA replication > single-stranded DNA (ssDNA) maintenance > ssDNA-binding protein (SSB) (9):
LOC123061580, LOC123062031, LOC123062206, LOC123070212, LOC123070944, LOC123078651, LOC123079328, LOC123139406, LOC123182567

Cell cycle organisation > organellar DNA replication > single-stranded DNA (ssDNA) maintenance > ssDNA-binding protein (OSB) (9):
- LOC123063459 (protein OSB2, chloroplastic)
- LOC123072469 (protein OSB2, chloroplastic)
- LOC123080698 (protein OSB2, chloroplastic)
- LOC123086829 (protein OSB1, mitochondrial)
- LOC123094501 (protein OSB1, mitochondrial)
- LOC123096145 (protein OSB1, mitochondrial)
- LOC123104941 (protein OSB1, mitochondrial)
- LOC123113243 (protein OSB2, chloroplastic)
- LOC123122750 (protein OSB1, mitochondrial)
